Pathway: Quorum sensing - Bifidobacterium pseudocatenulatum
KEGG pathway bpsc02024
Organism: Bifidobacterium pseudocatenulatum (Prokaryotes > Bacteria > Actinomycetota > Bifidobacterium)
Derived from the reference map by orthology, which does not show that the pathway is active here.
Class: Cellular Processes > Cellular community - prokaryotes

## Interactions and regulation (reference wiring, genes placed by orthology)
Key: -> activation, -| inhibition, => induced expression, =| repressed expression, --- binding, -+- dissociation, ..> indirect effect, -/- lost interaction, ... state change.
BBPC_0533 [luxS] is linked to R-THMF (relation type not given)

## Genes
BBPC_0533: S-ribosylhomocysteinase [K07173; EC 4.4.1.21]
BBPC_0988: anthranilate synthase component [K01657; EC 4.1.3.27]
BBPC_0283: phospho-2-dehydro-3-deoxyheptonate aldolase [K01626; EC 2.5.1.54]
BBPC_0284: phospho-2-dehydro-3-deoxyheptonate aldolase [K01626; EC 2.5.1.54]
BBPC_0196: ABC transporter substrate binding component [K02055]
BBPC_0198: ABC transporter permease component [K02053]
BBPC_0197: ABC transporter permease component [K02054]
BBPC_0199: ABC transporter ATP-binding component [K02052]
BBPC_0480: branched-chain amino acid ABC transporter substrate binding component [K01999]
BBPC_0481: branched-chain amino acid ABC transporter permease component [K01997]
BBPC_0482: branched-chain amino acid ABC transporter permease component [K01998]
BBPC_0483: branched-chain amino acid ABC transporter ATP-binding component [K01995]
BBPC_0484: branched-chain amino acid ABC transporter ATP-binding component [K01996]
BBPC_1445: putative adhesin [K20276]
BBPC_1561: putative long-chain-fatty acid CoA ligase [K01897; EC 6.2.1.3]
BBPC_0823: long-chain-fatty-acid-CoA ligase [K01897; EC 6.2.1.3]
BBPC_0998: putative long-chain-fatty acid CoA ligase [K01897; EC 6.2.1.3]
BBPC_0882: putative long-chain-fatty-acid--CoA ligase [K01897; EC 6.2.1.3]
BBPC_1466: putative transcriptional regulator [K10914]
BBPC_0445: putative riboflavin-specific deaminase [K11752; EC 3.5.4.26, 1.1.1.193]
BBPC_0461: conserved hypothetical protein [K09936]
BBPC_0539: conserved hypothetical protein [K09936]
BBPC_1350: ABC transporter substrate binding component [K15580]
BBPC_1231: dipeptide ABC transporter substrate binding component [K15580]
BBPC_1232: conserved hypothetical protein [K15580]
BBPC_0654: putative ABC transporter substrate binding component [K15580]
BBPC_1230: dipeptide ABC transporter permease component [K15581]
BBPC_1229: dipeptide ABC transporter permease component [K15582]
BBPC_1228: dipeptide ABC transporter ATP-binding component [K10823, K15583]
BBPC_1262: ABC transporter substrate binding component [K02035]
BBPC_0524: peptides ABC transporter substrate binding component [K02035]
BBPC_0310: putative peptide ABC transporter substrate binding component [K02035]
BBPC_1598: ABC transporter substrate binding component [K02035]
BBPC_1261: ABC transporter permease component [K02033]
BBPC_0525: peptides ABC transporter substrate binding component [K02033]
BBPC_0311: putative peptide ABC transporter permease component [K02033]
BBPC_1260: ABC transporter permease component [K02034]
BBPC_0526: peptides ABC transporter permease component [K02034]
BBPC_0312: putative peptide ABC transporter permease component [K02034]
BBPC_1259: ABC transporter ATP-binding component [K02031]
BBPC_0313: putative peptide ABC transporter ATP-binding component [K02031]
BBPC_0527: peptides ABC transporter ATP-binding component [K02031]
BBPC_0528: peptides ABC transporter ATP-binding component [K02032]
BBPC_1839: conserved hypothetical protein [K03217]
BBPC_0258: preprotein translocase subunit SecE [K03073]
BBPC_0937: preprotein translocase subunit SecG [K03075]
BBPC_0357: preprotein translocase subunit SecY [K03076]
BBPC_0971: conserved hypothetical protein [K03210]
BBPC_1195: preprotein translocase subunit SecA [K03070; EC 7.4.2.8]
BBPC_0114: signal recognition particle-docking protein [K03110]
BBPC_0221: signal recognition particle protein [K03106; EC 3.6.5.4]
